Valine, leucine and isoleucine degradation - Sulfuritalea hydrogenivorans
KEGG pathway shd00280
Organism: Sulfuritalea hydrogenivorans (Prokaryotes > Bacteria > Betaproteobacteria > Sulfuritalea)
Genes are placed on KEGG's reference pathway by orthology. The organism may not use every step.
Class: Metabolism > Amino acid metabolism

[Leucine degradation, leucine => acetoacetate + acetyl-CoA (module M00036, partly present)]
1. L-Leucine <=> 4-Methyl-2-oxopentanoate. L-Leucine + 2-Oxoglutarate <=> 4-Methyl-2-oxopentanoate + L-Glutamate (R01090, EC 2.6.1.42). Catalysed by branched-chain amino acid aminotransferase: ilvE2 (SUTH_00814).
2. 4-Methyl-2-oxopentanoate + Enzyme N6-(lipoyl)lysine => [Dihydrolipoyllysine-residue (2-methylpropanoyl)transferase] S-(3-methylbutanoyl)dihydrolipoyllysine. Reaction R07601 then R07602. No gene is listed for this step.
3. [Dihydrolipoyllysine-residue (2-methylpropanoyl)transferase] S-(3-methylbutanoyl)dihydrolipoyllysine => 3-Methylbutanoyl-CoA + Enzyme N6-(dihydrolipoyl)lysine. Reaction R04097. No gene is listed for this step.
4. Enzyme N6-(dihydrolipoyl)lysine => Enzyme N6-(lipoyl)lysine. Enzyme N6-(dihydrolipoyl)lysine + NAD+ <=> Enzyme N6-(lipoyl)lysine + NADH + H+ (R07618, EC 1.8.1.4). Catalysed by dihydrolipoyl dehydrogenase: SUTH_00741, SUTH_01808.
5. From the product of step 3: 3-Methylbutanoyl-CoA => 3-Methylcrotonyl-CoA. 3-Methylbutanoyl-CoA + FAD <=> 3-Methylcrotonyl-CoA + FADH2 (R04095, EC 1.3.8.4, 1.3.8.7). Catalysed by acyl-CoA dehydrogenase: SUTH_01127, SUTH_01526; isovaleryl-CoA dehydrogenase: SUTH_00046, SUTH_00533.
6. 3-Methylcrotonyl-CoA => 3-Methylglutaconyl-CoA. ATP + 3-Methylcrotonyl-CoA + HCO3- <=> ADP + Orthophosphate + 3-Methylglutaconyl-CoA (R04138, EC 6.4.1.4). Catalysed by 3-methylcrotonyl-CoA carboxylase alpha subunit: accC2 (SUTH_00545); 3-methylcrotonyl-CoA carboxylase beta subunit: SUTH_00543.
7. 3-Methylglutaconyl-CoA <=> (S)-3-Hydroxy-3-methylglutaryl-CoA. (S)-3-Hydroxy-3-methylglutaryl-CoA <=> 3-Methylglutaconyl-CoA + H2O (R02085, EC 4.2.1.18). Catalysed by methylglutaconyl-CoA hydratase: SUTH_00544.
8. (S)-3-Hydroxy-3-methylglutaryl-CoA => Acetoacetate. (S)-3-Hydroxy-3-methylglutaryl-CoA <=> Acetyl-CoA + Acetoacetate (R01360, EC 4.1.3.4). Catalysed by hydroxymethylglutaryl-CoA lyase: SUTH_00546.

[Propanoyl-CoA metabolism, propanoyl-CoA => succinyl-CoA (module M00741, partly present)]
1. Propanoyl-CoA => (S)-Methylmalonyl-CoA. ATP + Propanoyl-CoA + HCO3- <=> ADP + Orthophosphate + (S)-Methylmalonyl-CoA (R01859, EC 6.4.1.3). Catalysed by propionyl-CoA carboxylase alpha subunit: pccA (SUTH_03444); propionyl-CoA carboxylase beta subunit: SUTH_03445.
2. (S)-Methylmalonyl-CoA <=> (R)-Methylmalonyl-CoA. Reaction R02765. No gene is listed for this step.
3. (R)-Methylmalonyl-CoA <=> Succinyl-CoA (R00833, EC 5.4.99.2). Catalysed by methylmalonyl-CoA mutase: mutB (SUTH_03447).

[Further reactions]
(S)-2-Methylbutanoyl-CoA => 2-Methylbut-2-enoyl-CoA. (S)-2-Methylbutanoyl-CoA + Acceptor <=> 2-Methylbut-2-enoyl-CoA + Reduced acceptor (R03172, EC 1.3.8.1, 1.3.8.7). Catalysed by butyryl-CoA dehydrogenase: SUTH_00539; acyl-CoA dehydrogenase: SUTH_01127, SUTH_01526.
2-Methylbut-2-enoyl-CoA => (2S,3S)-3-Hydroxy-2-methylbutanoyl-CoA. (2S,3S)-3-Hydroxy-2-methylbutanoyl-CoA <=> 2-Methylbut-2-enoyl-CoA + H2O (R04204, EC 4.2.1.17). Catalysed by enoyl-CoA hydratase: SUTH_03028; 3-hydroxyacyl-CoA dehydrogenase / enoyl-CoA hydratase / 3-hydroxybutyryl-CoA epimerase: SUTH_00073, SUTH_00091.
(2S,3S)-3-Hydroxy-2-methylbutanoyl-CoA <=> 2-Methylacetoacetyl-CoA. (2S,3S)-3-Hydroxy-2-methylbutanoyl-CoA + NAD+ <=> 2-Methylacetoacetyl-CoA + NADH + H+ (R04203, EC 1.1.1.35). Catalysed by 3-hydroxyacyl-CoA dehydrogenase / enoyl-CoA hydratase / 3-hydroxybutyryl-CoA epimerase: SUTH_00073, SUTH_00091.
2-Methylacetoacetyl-CoA => Propanoyl-CoA + Acetyl-CoA. Propanoyl-CoA + Acetyl-CoA <=> CoA + 2-Methylacetoacetyl-CoA (R00927, EC 2.3.1.16). Catalysed by acetyl-CoA acyltransferase: SUTH_01484.
Acetyl-CoA <=> Acetoacetyl-CoA. 2 Acetyl-CoA <=> CoA + Acetoacetyl-CoA (R00238, EC 2.3.1.16, 2.3.1.9). Catalysed by acetyl-CoA C-acetyltransferase: SUTH_00071, SUTH_00090, SUTH_00404, thlA (SUTH_01122), SUTH_01133, SUTH_00537; acetyl-CoA acyltransferase: SUTH_01484.
2-Methylpropanoyl-CoA => 2-Methylprop-2-enoyl-CoA. 2-Methylpropanoyl-CoA + Acceptor <=> 2-Methylprop-2-enoyl-CoA + Reduced acceptor (R02661, EC 1.3.8.1, 1.3.8.7). Catalysed by butyryl-CoA dehydrogenase: SUTH_00539; acyl-CoA dehydrogenase: SUTH_01127, SUTH_01526.
2-Methylprop-2-enoyl-CoA => (S)-3-Hydroxyisobutyryl-CoA. 2-Methylprop-2-enoyl-CoA + H2O <=> (S)-3-Hydroxyisobutyryl-CoA (R04224, EC 4.2.1.17). Catalysed by enoyl-CoA hydratase: SUTH_03028; 3-hydroxyacyl-CoA dehydrogenase / enoyl-CoA hydratase / 3-hydroxybutyryl-CoA epimerase: SUTH_00073, SUTH_00091.
(S)-Methylmalonate semialdehyde => Methylmalonate. (S)-Methylmalonate semialdehyde + NAD+ + H2O <=> Methylmalonate + NADH + H+ (R03869, EC 1.2.1.3). Catalysed by aldehyde dehydrogenase (NAD+): SUTH_01175.
Methylmalonate => (R)-Methylmalonyl-CoA. Methylmalonate + CoA + ATP <=> (R)-Methylmalonyl-CoA + AMP + Diphosphate (R03383, EC 6.2.1.-). Catalysed by malonyl-CoA/methylmalonyl-CoA synthetase: SUTH_03549.
3-Methylcrotonyl-CoA <=> 3-Hydroxyisovaleryl-CoA. 3-Hydroxyisovaleryl-CoA <=> 3-Methylcrotonyl-CoA + H2O (R04137, EC 4.2.1.17). Catalysed by enoyl-CoA hydratase: SUTH_03028; 3-hydroxyacyl-CoA dehydrogenase / enoyl-CoA hydratase / 3-hydroxybutyryl-CoA epimerase: SUTH_00073, SUTH_00091.
Acetoacetate => Acetoacetyl-CoA. ATP + Acetoacetate + CoA <=> AMP + Diphosphate + Acetoacetyl-CoA (R01357, EC 6.2.1.16). Catalysed by acetoacetyl-CoA synthetase: SUTH_00168, acsA (SUTH_01492).
L-Valine <=> 3-Methyl-2-oxobutanoic acid. L-Valine + 2-Oxoglutarate <=> 3-Methyl-2-oxobutanoic acid + L-Glutamate (R01214, EC 2.6.1.42). Catalysed by branched-chain amino acid aminotransferase: ilvE2.
2-Methyl-3-oxopropanoate => Propanoyl-CoA. 2-Methyl-3-oxopropanoate + CoA + NAD+ <=> Propanoyl-CoA + CO2 + NADH + H+ (R00922, EC 1.2.1.27). Catalysed by malonate-semialdehyde dehydrogenase (acetylating) / methylmalonate-semialdehyde dehydrogenase: SUTH_02518.
L-Isoleucine <=> (S)-3-Methyl-2-oxopentanoic acid. L-Isoleucine + 2-Oxoglutarate <=> (S)-3-Methyl-2-oxopentanoic acid + L-Glutamate (R02199, EC 2.6.1.42). Catalysed by branched-chain amino acid aminotransferase: ilvE2.
